GMP biosynthesis in Pseudoalteromonas rubra

Class: Purine metabolism. Proteins placed by automatic annotation (unreviewed entries).

Sub-pathway: GMP from XMP (L-Gln route)
Step 1 of 1: GMP synthase (glutamine-hydrolyzing) (EC 6.3.5.2). Genes: guaA (TW77_16975, A0A0F4QHV6)
  XMP + L-glutamine + ATP + H2O = GMP + L-glutamate + AMP + diphosphate + 2 H(+) [RHEA:11680]
